Lipoprotein biosynthesis (diacylglyceryl transfer) in Hydrogenophaga crocea

Class: Protein modification. Proteins placed by automatic annotation (unreviewed entries).

Member: phosphatidylglycerol--prolipoprotein diacylglyceryl transferase (EC 2.5.1.145). Genes: lgt (G9Q37_05565, A0A6G8IF29)
  L-cysteinyl-[prolipoprotein] + a 1,2-diacyl-sn-glycero-3-phospho-(1'-sn-glycerol) = an S-1,2-diacyl-sn-glyceryl-L-cysteinyl-[prolipoprotein] + sn-glycerol 1-phosphate + H(+) [RHEA:56712]
